MapMan bin: Coenzyme metabolism > coenzyme A biosynthesis > pantothenate biosynthesis > pantoate:beta-alanine ligase
Species: Gossypium hirsutum
Database: MapMan bin assignment (PLAZA 5.0)
Identifier: 7.4.1.2
Parent bin: Coenzyme metabolism > coenzyme A biosynthesis > pantothenate biosynthesis

Genes assigned to this bin (2):
- Gohir.A07G156000
- Gohir.D07G162300
